Organism: Cucumis sativus
Source: MapMan bin assignment (MapMan store resource 536)

Genes assigned to this bin (1):
- csav3_5g029650

MapMan bin: Solute transport > carrier-mediated transport > MFS superfamily > DHA-1 family > metal chelator transporter (ZIF/TOM)
Identifier: 24.2.2.2.1
Parent bin: Solute transport > carrier-mediated transport > MFS superfamily > DHA-1 family
